# Inositol phosphate metabolism - Candidatus Nitrotoga arctica
KEGG pathway narc00562
Organism: Candidatus Nitrotoga arctica (Prokaryotes > Bacteria > Betaproteobacteria > Nitrotoga)
Derived from the reference map by orthology, which does not show that the pathway is active here.
Class: Metabolism > Carbohydrate metabolism

[Reactions]
  1D-myo-Inositol 3-phosphate => myo-Inositol. 1D-myo-Inositol 3-phosphate + H2O <=> myo-Inositol + Orthophosphate (R01187, EC 3.1.3.25). Catalysed by myo-inositol-1(or 4)-monophosphatase: suhB (NTG6680_2641).
  Inositol 1-phosphate => myo-Inositol. Inositol 1-phosphate + H2O <=> myo-Inositol + Orthophosphate (R01185, EC 3.1.3.25). Catalysed by myo-inositol-1(or 4)-monophosphatase: suhB.
  Glycerone phosphate => D-Glyceraldehyde 3-phosphate. D-Glyceraldehyde 3-phosphate <=> Glycerone phosphate (R01015, EC 5.3.1.1). Catalysed by triosephosphate isomerase (TIM): tpiA (NTG6680_1853).
  myo-Inositol 4-phosphate => myo-Inositol. myo-Inositol 4-phosphate + H2O <=> myo-Inositol + Orthophosphate (R01186, EC 3.1.3.25). Catalysed by myo-inositol-1(or 4)-monophosphatase: suhB.
